# DNA damage response > nonhomologous end-joining (NHEJ) repair > LIG4-XRCC4 ligase complex

Organism: Chlamydomonas reinhardtii
Source: MapMan bin assignment (PLAZA 5.0)

DNA damage response > nonhomologous end-joining (NHEJ) repair > LIG4-XRCC4 ligase complex > DNA ligase component LIG4 (1):
CHLRE_10g433550v5

Identifier: 14.4.3
Parent bin: DNA damage response > nonhomologous end-joining (NHEJ) repair
Child terms with annotated genes: DNA damage response > nonhomologous end-joining (NHEJ) repair > LIG4-XRCC4 ligase complex > DNA ligase component LIG4 (1)
